Organism: Simkania negevensis Z, genome GCF_000237205.1 (Chlamydiota); 3 of 11 orthologous groups of one pathway present.

- IlvE, Branched-chain amino acid aminotransferase (COG0115; EC 2.6.1.42): SNE_RS02450 (WP_013942726.1, 282 aa), SNE_RS06290 (WP_013943538.1, 316 aa)
  L-leucine + 2-oxoglutarate = 4-methyl-2-oxopentanoate + L-glutamate
- AspB, Alanine aminotransferase (COG0436; EC 2.6.1.2): SNE_RS05555 (WP_013943381.1, 394 aa)
  L-alanine + 2-oxoglutarate = pyruvate + L-glutamate
- TyrB, Aromatic amino acid transferase (COG1448; EC 2.6.1.57): SNE_RS01055 (WP_013942429.1, 400 aa)
  an aromatic L-alpha-amino acid + 2-oxoglutarate = an aromatic oxo-acid + L-glutamate
Not found in this genome: IlvA (COG1171), IlvB (COG0028), IlvH (COG0440), IlvC (COG0059), IlvD (COG0129), LeuA (COG0119), LeuC (COG0065), LeuD (COG0066)

Pathway or system: Isoleucine, leucine, valine biosynthesis.
